Riboflavin biosynthesis in Mycobacterium sherrisii

Class: Cofactor biosynthesis. Proteins placed by automatic annotation (unreviewed entries).

Sub-pathway: 2-hydroxy-3-oxobutyl phosphate from D-ribulose 5-phosphate
Step 1 of 1: 3,4-dihydroxy-2-butanone-4-phosphate synthase (EC 4.1.99.12); GTP cyclohydrolase II (EC 3.5.4.25). Genes: ribBA (BHQ21_20585, A0A1E3SNH8)
  D-ribulose 5-phosphate = (2S)-2-hydroxy-3-oxobutyl phosphate + formate + H(+) [RHEA:18457]
  GTP + 4 H2O = 2,5-diamino-6-hydroxy-4-(5-phosphoribosylamino)-pyrimidine + formate + 2 phosphate + 3 H(+) [RHEA:23704]

Sub-pathway: 5-amino-6-(D-ribitylamino)uracil from GTP
Step 2 of 4: diaminohydroxyphosphoribosylaminopyrimidine deaminase (EC 3.5.4.26); 5-amino-6-(5-phosphoribosylamino)uracil reductase (EC 1.1.1.193). Genes: BHQ21_20615 (A0A1E3SNH0)
  2,5-diamino-6-hydroxy-4-(5-phosphoribosylamino)-pyrimidine + H2O + H(+) = 5-amino-6-(5-phospho-D-ribosylamino)uracil + NH4(+) [RHEA:21868]
  5-amino-6-(5-phospho-D-ribitylamino)uracil + NADP(+) = 5-amino-6-(5-phospho-D-ribosylamino)uracil + NADPH + H(+) [RHEA:17845]

Sub-pathway: riboflavin from 2-hydroxy-3-oxobutyl phosphate and 5-amino-6-(D-ribitylamino)uracil
Step 1 of 2: 6,7-dimethyl-8-ribityllumazine synthase (EC 2.5.1.78). Genes: ribH (BHQ21_20580, A0A1E3SNM9)
  (2S)-2-hydroxy-3-oxobutyl phosphate + 5-amino-6-(D-ribitylamino)uracil = 6,7-dimethyl-8-(1-D-ribityl)lumazine + phosphate + 2 H2O + H(+) [RHEA:26152]
